Vitamin B12 metabolism in Fusobacterium massiliense DSM 103085
Subsystem of AGORA2 Fusobacterium massiliense DSM 103085, a genome-scale metabolic model of Fusobacterium massiliense DSM 103085, version 2.01. It holds 27 reactions and 22 genes.

- ATP + Cobinamide + H+ <-> Adenosyl cobinamide + triphosphate(5-) in the cytosol. Cobinamide adenyltransferase (EC 2.5.1.17), encoded by BQ2505_RS01395 or (BQ2505_RS00560 or BQ2505_RS00250) or BQ2505_RS00560. MetaNetX MNXR81868.
- Adenosyl cobinamide + ATP -> Adenosyl cobinamide phosphate + ADP + H+ in the cytosol. Adenosyl cobinamide kinase (EC 2.7.1.156), encoded by BQ2505_RS07010. MetaNetX MNXR81559.
- Adenosyl cobinamide phosphate + GTP + H+ -> Adenosine-GDP-cobinamide + Diphosphate in the cytosol. Adenosyl cobinamide phosphate guanyltransferase (EC 2.7.1.156), encoded by BQ2505_RS07010. MetaNetX MNXR356.
- Adenosine-GDP-cobinamide + N1-(alpha-D-ribosyl)-5,6-dimethylbenzimidazole -> Adenosylcobalamin + GMP + H+ in the cytosol. Adenosylcobalamin 5-phosphate synthase (EC 3.1.3.73), encoded by BQ2505_RS07005. MetaNetX MNXR81563.
- ATP + Cob(I)alamin + H+ <-> Adenosylcobalamin + triphosphate(5-) in the cytosol. cob(I)alamin adenosyltransferase (EC 2.5.1.17), encoded by BQ2505_RS01395 or (BQ2505_RS00250 or BQ2505_RS00560). MetaNetX MNXR81874.
- Adenosyl cobinamide + GTP -> Adenosyl cobinamide phosphate + GDP + H+ in the cytosol. Adenosyl cobinamide kinase (GTP) (EC 2.7.1.156), encoded by BQ2505_RS07010. MetaNetX MNXR85460.
- S-Adenosyl-L-methionine + Cobalt-precorrin-7 -> S-Adenosyl-L-homocysteine + cobalt-precorrin 8 + H+ in the cytosol. Precorrin-7 methyltransferase, encoded by BQ2505_RS05245.
- S-Adenosyl-L-methionine + Precorrin 1 <-> S-Adenosyl-L-homocysteine + dihydrosirohydrochlorin in the cytosol. S adenosyl L methionine precorrin 1 C methyltransferase, encoded by BQ2505_RS02485. MetaNetX MNXR6043.
- S-Adenosyl-L-methionine + Uroporphyrinogen III <-> S-Adenosyl-L-homocysteine + H+ + Precorrin 1 in the cytosol. S adenosyl L methionine uroporphyrinogen III C methyltransferase, encoded by BQ2505_RS02485. MetaNetX MNXR5475.
- dihydrosirohydrochlorin + NAD+ -> H+ + NADH + sirohydrochlorin in the cytosol. sirohydrochlorin dehydrogenase (NAD) (EC 1.3.1.76, 2.1.1.107), encoded by BQ2505_RS02500. MetaNetX MNXR69898.
- Co2+ + sirohydrochlorin -> cobalt-precorrin 2 + H+ in the cytosol. sirohydrochlorin cobaltochelatase, irreversible (EC 4.99.1.3), encoded by BQ2505_RS00405. MetaNetX MNXR85382.
- S-Adenosyl-L-methionine + cobalt-precorrin 2 -> S-Adenosyl-L-homocysteine + cobalt-precorrin 3 + H+ in the cytosol. precorrin-2 C20-methyltransferase (EC 2.1.1.130), encoded by BQ2505_RS05275. MetaNetX MNXR82029.
- S-Adenosyl-L-methionine + cobalt-precorrin 3 -> S-Adenosyl-L-homocysteine + cobalt-precorrin 4 in the cytosol. precorrin-3B C17-methyltransferase (EC 2.1.1.131), encoded by BQ2505_RS05295. MetaNetX MNXR68567.
- S-Adenosyl-L-methionine + cobalt-precorrin 4 -> S-Adenosyl-L-homocysteine + cobalt-precorrin 5 + H+ in the cytosol. precorrin-4 C11-methyltransferase (EC 2.1.1.133), encoded by BQ2505_RS05285. MetaNetX MNXR68568.
- cobalt-precorrin 5 + H2O -> Acetaldehyde + Cobalt-precorrin-5b + H+ in the cytosol. Precorrin-5 C1-methyltransferase, step 1, encoded by BQ2505_RS05290. MetaNetX MNXR80323.
- S-Adenosyl-L-methionine + Cobalt-precorrin-5b -> S-Adenosyl-L-homocysteine + cobalt-precorrin 6 in the cytosol. Precorrin-5 C1-methyltransferase, step 2, encoded by BQ2505_RS05240. MetaNetX MNXR71638.
- cobalt-precorrin 6 + H+ + NADPH -> cobalt-dihydro-precorrin 6 + NADP+ in the cytosol. precorrin-6A reductase (EC 1.3.1.54), encoded by BQ2505_RS05300. MetaNetX MNXR82030.
- 2 S-Adenosyl-L-methionine + cobalt-dihydro-precorrin 6 -> 2 S-Adenosyl-L-homocysteine + CO2 + cobalt-precorrin 8 + H+ in the cytosol. precorrin-6Y C5,15-methyltransferase (decarboxylating) (EC 2.1.1.132), encoded by BQ2505_RS05245. MetaNetX MNXR71639.
- cobalt-precorrin 8 <-> Cobyrinate in the cytosol. precorrin-8X methylmutase (EC 5.4.1.2), encoded by BQ2505_RS05235. MetaNetX MNXR82041.
- 2 ATP + Cobyrinate + 2 L-glutamine + H2O -> 2 ADP + Cob(II)yrinate a,c diamide + 2 L-glutamate + H+ + Diphosphate in the cytosol. Cob(II)yrinate a,c-diamide synthase (glutamine-hydrolysing) (EC 6.3.1.-), encoded by BQ2505_RS05225. MetaNetX MNXR82083.
- Fe2+ + sirohydrochlorin -> 3 H+ + Siroheme in the cytosol. sirohydrochlorin ferrochelatase (EC 2.1.1.107, 1.3.1.76, 4.99.1.4), encoded by BQ2505_RS02500. MetaNetX MNXR69900.
- ATP + Cob(I)yrinate a,c diamide + H+ -> Adenosyl cobyrinate diamide + triphosphate(5-) in the cytosol. cob(I)yrinic acid a,c-diamide adenosyltransferase (EC 2.5.1.17), encoded by BQ2505_RS01395 or (BQ2505_RS00560 or BQ2505_RS00250). MetaNetX MNXR82082.
- Adenosyl cobyrinate diamide + 4 ATP + 4 L-glutamine + 4 H2O -> adenosyl-cobyric acid + 4 ADP + 4 L-glutamate + 4 H+ + 4 phosphate in the cytosol. adenosylcobyric acid synthase (glutamine-hydrolysing) (EC 6.3.5.10), encoded by BQ2505_RS01365 or BQ2505_RS06500. MetaNetX MNXR81554.
- adenosyl-cobyric acid + 1-Aminopropan-2-ol + ATP -> Adenosyl cobinamide + ADP + H+ + phosphate in the cytosol. adenosylcobinamide-phosphate synthase (EC 6.3.1.10), encoded by BQ2505_RS06495. MetaNetX MNXR81553.
- adenosyl-cobyric acid + D-1-Aminopropan-2-ol O-phosphate + ATP -> Adenosyl cobinamide phosphate + ADP + H+ + phosphate in the cytosol. adenosylcobinamide-phosphate synthase (EC 6.3.1.10), encoded by BQ2505_RS06495. MetaNetX MNXR469.
- N1-(5-Phospho-alpha-D-ribosyl)-5,6-dimethylbenzimidazole + H2O -> phosphate + N1-(alpha-D-ribosyl)-5,6-dimethylbenzimidazole in the cytosol. alpha-ribazole 5-phosphate phosphatase (EC 3.1.3.-), encoded by BQ2505_RS07000. MetaNetX MNXR4671.
- H+ + L-Threonine O-3-phosphate -> D-1-Aminopropan-2-ol O-phosphate + CO2 in the cytosol. threonine-phosphate decarboxylase (EC 4.1.1.81), encoded by BQ2505_RS06490. MetaNetX MNXR5061.

Genes: BQ2505_RS07010, BQ2505_RS06495, BQ2505_RS01365, BQ2505_RS06500, BQ2505_RS07005, BQ2505_RS01395, BQ2505_RS00560, BQ2505_RS00250, BQ2505_RS05275, BQ2505_RS05295, BQ2505_RS05285, BQ2505_RS05290, BQ2505_RS05240, BQ2505_RS05245, BQ2505_RS05300, BQ2505_RS05235, BQ2505_RS05225, BQ2505_RS02485, BQ2505_RS07000, BQ2505_RS00405, BQ2505_RS02500, BQ2505_RS06490